A KEGG organism pathway
Organism: Meriones unguiculatus (Mongolian gerbil) (Eukaryotes > Animals > Mammals > Rodents)
Genes are placed on KEGG's reference pathway by orthology. The organism may not use every step.

## Reaction sequence 1
(1) D-Mannose => D-Mannose 6-phosphate. ATP + D-Mannose <=> ADP + D-Mannose 6-phosphate (R01326, EC 2.7.1.1). Catalysed by hexokinase: Hk3 (110549757), Hk2 (110561607), Hk1 (110563779), Hkdc1 (110563780).
(2) D-Mannose 6-phosphate <=> D-Mannose 1-phosphate (R01818, EC 5.4.2.8). Catalysed by phosphomannomutase: Pmm2 (110553195), Pmm1 (110554123).
(3) D-Mannose 1-phosphate => GDP-mannose. GTP + D-Mannose 1-phosphate <=> Diphosphate + GDP-mannose (R00885, EC 2.7.7.13). Catalysed by mannose-1-phosphate guanylyltransferase: Gmppa (110539401), Gmppb (110565045).

## Reaction sequence 2
(1) GDP-mannose => GDP-4-dehydro-6-deoxy-D-mannose. GDP-mannose <=> GDP-4-dehydro-6-deoxy-D-mannose + H2O (R00888, EC 4.2.1.47). Catalysed by GDPmannose 4,6-dehydratase: Gmds (110553001).
(2) GDP-4-dehydro-6-deoxy-D-mannose => GDP-L-fucose. GDP-L-fucose + NADP+ <=> GDP-4-dehydro-6-deoxy-D-mannose + NADPH + H+ (R05692, EC 1.1.1.271). Catalysed by GDP-L-fucose synthase: Gfus (110563138).

## Further reactions
* D-Fructose 6-phosphate <=> D-Mannose 6-phosphate. D-Mannose 6-phosphate <=> D-Fructose 6-phosphate (R00772, EC 5.3.1.8). Catalysed by mannose-6-phosphate isomerase: Mpi (110558536).
* D-Fructose => D-Fructose 6-phosphate. ATP + D-Fructose <=> ADP + D-Fructose 6-phosphate (R00760, EC 2.7.1.1). Catalysed by hexokinase: Hk3, Hk2, Hk1, Hkdc1.
* D-Fructose 6-phosphate => D-Fructose 1,6-bisphosphate. ATP + D-Fructose 6-phosphate <=> ADP + D-Fructose 1,6-bisphosphate (R00756, EC 2.7.1.11). Catalysed by 6-phosphofructokinase 1: Pfkl (110556091), Pfkm (110560092), Pfkp (110560913).
* D-Fructose 1,6-bisphosphate => D-Fructose 6-phosphate. D-Fructose 1,6-bisphosphate + H2O <=> D-Fructose 6-phosphate + Orthophosphate (R00762, EC 3.1.3.11). Catalysed by fructose-1,6-bisphosphatase I: 110563518, 110563520.
* D-Fructose 1,6-bisphosphate <=> D-Glyceraldehyde 3-phosphate. D-Fructose 1,6-bisphosphate <=> Glycerone phosphate + D-Glyceraldehyde 3-phosphate (R01068, EC 4.1.2.13). Catalysed by fructose-bisphosphate aldolase, class I: Aldoa (110547969), Aldoc (110550138), 110562403, Aldob (110566098).
* D-Glyceraldehyde 3-phosphate <=> Glycerone phosphate (R01015, EC 5.3.1.1). Catalysed by triosephosphate isomerase (TIM): Tpi1 (110548615), 110555484.
* beta-D-Fructose 2,6-bisphosphate => D-Fructose 6-phosphate. beta-D-Fructose 2,6-bisphosphate + H2O <=> D-Fructose 6-phosphate + Orthophosphate (R00763, EC 3.1.3.46). Catalysed by 6-phosphofructo-2-kinase / fructose-2,6-biphosphatase 3: Pfkfb3 (110556897); fructose-2,6-bisphosphatase: Tigar (110548619); 6-phosphofructo-2-kinase / fructose-2,6-biphosphatase 1: Pfkfb1 (110541521); 6-phosphofructo-2-kinase / fructose-2,6-biphosphatase 2: Pfkfb2 (110550311); 6-phosphofructo-2-kinase / fructose-2,6-biphosphatase 4: Pfkfb4 (110565588).
* D-Fructose => D-Fructose 1-phosphate. ATP + D-Fructose <=> ADP + D-Fructose 1-phosphate (R00866, EC 2.7.1.3). Catalysed by ketohexokinase: Khk (110547704).
* D-Fructose 1-phosphate <=> Glycerone phosphate + D-Glyceraldehyde (R02568, EC 4.1.2.13). Catalysed by fructose-bisphosphate aldolase, class I: Aldoa, Aldoc, 110562403, Aldob.
* D-Glyceraldehyde => D-Glyceraldehyde 3-phosphate. ATP + D-Glyceraldehyde <=> ADP + D-Glyceraldehyde 3-phosphate (R01059, EC 2.7.1.28). Catalysed by triose/dihydroxyacetone kinase / FAD-AMP lyase (cyclizing): Tkfc (110548073).
* beta-D-Fructose 2,6-bisphosphate => beta-D-Fructose 6-phosphate. beta-D-Fructose 2,6-bisphosphate + H2O <=> beta-D-Fructose 6-phosphate + Orthophosphate (R02731, EC 3.1.3.46). Catalysed by 6-phosphofructo-2-kinase / fructose-2,6-biphosphatase 3: Pfkfb3; fructose-2,6-bisphosphatase: Tigar.
* D-Sorbitol <=> D-Fructose. D-Sorbitol + NAD+ <=> D-Fructose + NADH + H+ (R00875, EC 1.1.1.14). Catalysed by L-iditol 2-dehydrogenase: Sord (110553267).
* D-Sorbitol <=> alpha-D-Glucose. D-Sorbitol + NADP+ <=> alpha-D-Glucose + NADPH + H+ (R01787, EC 1.1.1.21). Catalysed by aldehyde reductase: Akr1b1 (110547518), 110547519, 110547521, Akr1b10 (110547527).
* L-Fucose => L-Fucose 1-phosphate. ATP + L-Fucose <=> ADP + L-Fucose 1-phosphate (R03161, EC 2.7.1.52). Catalysed by fucokinase: Fcsk (110546023).
* L-Fucose 1-phosphate <=> GDP-L-fucose. GTP + L-Fucose 1-phosphate <=> Diphosphate + GDP-L-fucose (R01951, EC 2.7.7.30). Catalysed by fucose-1-phosphate guanylyltransferase: Fpgt (110540835).
* L-Fuconate => 2-Dehydro-3-deoxy-L-fuconate. L-Fuconate <=> 2-Dehydro-3-deoxy-L-fuconate + H2O (R03688, EC 4.2.1.68). Catalysed by L-fuconate dehydratase: Enosf1 (110566449).
* alpha-L-Fucopyranose <=> beta-L-Fucopyranose (R10764, EC 5.1.3.29). Catalysed by L-fucose mutarotase: Fuom (110549011).

Name of this pathway: Fructose and mannose metabolism - Meriones unguiculatus (Mongolian gerbil)
KEGG pathway mun00051
Class: Metabolism > Carbohydrate metabolism

## Modules complete in this genome
* GDP-L-Fuc biosynthesis, GDP-Man => GDP-L-Fuc (M01016)
* GDP-Man biosynthesis, Man => GDP-Man (M01015)
* GDP-Man biosynthesis, Fru-6P => GDP-Man (M01000)
